L-lysine degradation via saccharopine pathway in Sulfobacillus acidophilus DSM 10332

Class: Amino-acid degradation. Proteins placed by automatic annotation (unreviewed entries).

Sub-pathway: glutaryl-CoA from L-lysine
Step 6 of 6: dihydrolipoyllysine-residue succinyltransferase (EC 2.3.1.61). Genes: Sulac_1826 (G8U070)
  N(6)-[(R)-dihydrolipoyl]-L-lysyl-[protein] + succinyl-CoA = N(6)-[(R)-S(8)-succinyldihydrolipoyl]-L-lysyl-[protein] + CoA [RHEA:15213]
